Pathway: Glycerophospholipid metabolism - Chlorobaculum limnaeum
KEGG pathway clz00564
Organism: Chlorobaculum limnaeum (Prokaryotes > Bacteria > Chlorobiota > Chlorobaculum)
Projected from a reference pathway through KEGG orthologs, so not all of it need apply to this organism.
Class: Metabolism > Lipid metabolism

[Phosphatidylethanolamine (PE) biosynthesis, PA => PS => PE (module M00093, complete in this genome)]
(1) Phosphatidate => CDP-diacylglycerol. CTP + Phosphatidate <=> Diphosphate + CDP-diacylglycerol (R01799, EC 2.7.7.41). Catalysed by phosphatidate cytidylyltransferase: BIU88_01030.
(2) CDP-diacylglycerol => Phosphatidylserine. CDP-diacylglycerol + L-Serine <=> CMP + Phosphatidylserine (R01800, EC 2.7.8.8). Catalysed by CDP-diacylglycerol---serine O-phosphatidyltransferase: BIU88_04105.
(3) Phosphatidylserine => Phosphatidylethanolamine. Phosphatidylserine <=> Phosphatidylethanolamine + CO2 (R02055, EC 4.1.1.65). Catalysed by phosphatidylserine decarboxylase: BIU88_02615.

[Further reactions]
- sn-Glycero-3-phosphocholine => sn-Glycerol 3-phosphate + Choline. sn-Glycero-3-phosphocholine + H2O <=> Choline + sn-Glycerol 3-phosphate (R01030, EC 3.1.4.46). Catalysed by glycerophosphoryl diester phosphodiesterase: BIU88_11485.
- sn-Glycerol 3-phosphate <=> Glycerone phosphate. sn-Glycerol 3-phosphate + NAD+ <=> Glycerone phosphate + NADH + H+ (R00842, EC 1.1.1.94). Catalysed by glycerol-3-phosphate dehydrogenase (NAD(P)+): BIU88_11555.
- 1-Acyl-sn-glycerol 3-phosphate => Phosphatidate. Phosphatidate + CoA <=> 1-Acyl-sn-glycerol 3-phosphate + Acyl-CoA (R02241, EC 2.3.1.51). Catalysed by 1-acyl-sn-glycerol-3-phosphate acyltransferase: BIU88_10910, BIU88_06590.
- 3-(O-Geranylgeranyl)-sn-glycerol 1-phosphate => 2,3-Bis-(O-geranylgeranyl)-sn-glycerol 1-phosphate. Geranylgeranyl diphosphate + 3-(O-Geranylgeranyl)-sn-glycerol 1-phosphate <=> Diphosphate + 2,3-Bis-(O-geranylgeranyl)-sn-glycerol 1-phosphate (R04520, EC 2.5.1.42). Catalysed by geranylgeranylglycerol-phosphate geranylgeranyltransferase: BIU88_04485.
- sn-Glycerol 3-phosphate <=> Glycerone phosphate. sn-Glycerol 3-phosphate + NADP+ <=> Glycerone phosphate + NADPH + H+ (R00844, EC 1.1.1.94). Catalysed by glycerol-3-phosphate dehydrogenase (NAD(P)+): BIU88_11555.
- sn-Glycerol 3-phosphate => 1-Acyl-sn-glycerol 3-phosphate. Acyl phosphate + sn-Glycerol 3-phosphate <=> 1-Acyl-sn-glycerol 3-phosphate + Orthophosphate (R12241, EC 2.3.1.275). Catalysed by acyl phosphate:glycerol-3-phosphate acyltransferase: BIU88_11560.
- sn-Glycero-3-phosphoethanolamine => Ethanolamine + sn-Glycerol 3-phosphate. sn-Glycero-3-phosphoethanolamine + H2O <=> Ethanolamine + sn-Glycerol 3-phosphate (R01470, EC 3.1.4.46). Catalysed by glycerophosphoryl diester phosphodiesterase: BIU88_11485.
- CDP-diacylglycerol => Phosphatidylglycerophosphate. CDP-diacylglycerol + sn-Glycerol 3-phosphate <=> CMP + Phosphatidylglycerophosphate (R01801, EC 2.7.8.5). Catalysed by CDP-diacylglycerol---glycerol-3-phosphate 3-phosphatidyltransferase: BIU88_01625, BIU88_02375.
- Phosphatidylglycerophosphate => Phosphatidylglycerol. Phosphatidylglycerophosphate + H2O <=> Phosphatidylglycerol + Orthophosphate (R02029, EC 3.1.3.27). Catalysed by phosphatidylglycerophosphatase A: BIU88_01630.

[Modules complete in this genome]
- Phosphatidylethanolamine (PE) biosynthesis, PA => PS => PE (M00093)
